DNA replication in Gymnodraco acuticeps

Class: Genetic information processing. Proteins placed by automatic annotation (unreviewed entries).

Member: ribonucleoside-diphosphate reductase (EC 1.17.4.1). Genes: LOC117538480 (A0A6P8T8I7), LOC117552128 (A0A6P8W0T0)
  a 2'-deoxyribonucleoside 5'-diphosphate + [thioredoxin]-disulfide + H2O = a ribonucleoside 5'-diphosphate + [thioredoxin]-dithiol [RHEA:23252]
